# Teichoic acid biosynthesis - Vibrio spartinae
KEGG pathway vsr00552
Organism: Vibrio spartinae (Prokaryotes > Bacteria > other Gammaproteobacteria > Vibrio)
The steps and any description are KEGG's general ones. This genome's genes are matched to them by orthology.
Class: Metabolism > Glycan biosynthesis and metabolism

Reactions:
di-trans,poly-cis-Undecaprenyl diphosphate => di-trans,poly-cis-Undecaprenyl phosphate. di-trans,poly-cis-Undecaprenyl diphosphate + H2O <=> di-trans,poly-cis-Undecaprenyl phosphate + Orthophosphate (R05627, EC 3.6.1.27). Catalysed by undecaprenyl-diphosphatase: uppP (Vspart_02725); undecaprenyl-diphosphatase: Vspart_00481.
D-Alanine + (DAG)1 (Glc)2 (GlcNAc)1 (Gro)2 (*)1 (P)2 => (Ala)1 (DAG)1 (Glc)2 (GlcNAc)1 (Gro)2 (*)1 (P)2. ATP + D-Alanine + G13185 <=> AMP + Diphosphate + G13186 (R12812, EC 6.1.1.13). Catalysed by D-alanine--poly(phosphoribitol) ligase subunit 1: dltA_2 (Vspart_02278), dltA_3 (Vspart_02279).
D-Alanine + (DAG)1 (Gal)2 (Glc)1 (Gro)2 (*)1 (P)2 => (Ala)1 (DAG)1 (Gal)2 (Glc)1 (Gro)2 (*)1 (P)2. ATP + D-Alanine + G13192 <=> AMP + Diphosphate + G13193 (R12904, EC 6.1.1.13). Catalysed by D-alanine--poly(phosphoribitol) ligase subunit 1: dltA_2, dltA_3.
D-Alanine + alpha-Glycosylated WTA => (Ala)1 (Glc)1 (GlcNAc)1 (Gro)2 (ManNAc)1 (*)1 (P)2 (PP-Und)1. ATP + D-Alanine + alpha-Glycosylated WTA <=> AMP + Diphosphate + G13180 (R12863, EC 6.1.1.13). Catalysed by D-alanine--poly(phosphoribitol) ligase subunit 1: dltA_2, dltA_3.
D-Alanine + beta-Glycosylated WTA => (Ala)1 (Glc)1 (GlcNAc)1 (Gro)1 (ManNAc)1 (Rib-ol)2 (*)1 (P)3 (PP-Und)1. ATP + D-Alanine + beta-Glycosylated WTA <=> AMP + Diphosphate + G13171 (R12867, EC 6.1.1.13). Catalysed by D-alanine--poly(phosphoribitol) ligase subunit 1: dltA_2, dltA_3.
D-Alanine + alpha-O-GlcNAcylated WTA => (Ala)1 (GlcNAc)2 (Gro)2 (ManNAc)1 (Rib-ol)1 (*)1 (P)3 (PP-Und)1. ATP + D-Alanine + alpha-O-GlcNAcylated WTA <=> AMP + Diphosphate + G13175 (R12871, EC 6.1.1.13). Catalysed by D-alanine--poly(phosphoribitol) ligase subunit 1: dltA_2, dltA_3.
D-Alanine + beta-O-GlcNAcylated WTA => (Ala)1 (GlcNAc)2 (Gro)2 (ManNAc)1 (Rib-ol)1 (*)1 (P)3 (PP-Und)1. ATP + D-Alanine + beta-O-GlcNAcylated WTA <=> AMP + Diphosphate + G13177 (R12873, EC 6.1.1.13). Catalysed by D-alanine--poly(phosphoribitol) ligase subunit 1: dltA_2, dltA_3.
D-Alanine + (GlcNAc)2 (Gro)2 (ManNAc)1 (Rib-ol)1 (*)1 (P)3 (PP-Und)1 => (Ala)1 (GlcNAc)2 (Gro)2 (ManNAc)1 (Rib-ol)1 (*)1 (P)3 (PP-Und)1. ATP + D-Alanine + G13178 <=> AMP + Diphosphate + G13179 (R12875, EC 6.1.1.13). Catalysed by D-alanine--poly(phosphoribitol) ligase subunit 1: dltA_2, dltA_3.
UDP-N-acetyl-alpha-D-glucosamine => UDP-2-acetamido-4-dehydro-2,6-dideoxyglucose. UDP-N-acetyl-alpha-D-glucosamine <=> UDP-2-acetamido-4-dehydro-2,6-dideoxyglucose + H2O (R10266, EC 4.2.1.135). Catalysed by UDP-N-acetylglucosamine 4,6-dehydratase: pglF (Vspart_00188).
